MapMan bin: Cytoskeleton organisation > nuclear dynamics > nuclear envelope to cytoskeleton bridging > actin cytoskeleton connecting factor (SINE)
Species: Phyllostachys edulis
Database: MapMan bin assignment (PLAZA 5.0)
Identifier: 20.4.1.1
Parent bin: Cytoskeleton organisation > nuclear dynamics > nuclear envelope to cytoskeleton bridging

Genes assigned to this bin (4):
- PH02Gene06429
- PH02Gene21530
- PH02Gene18049
- PH02Gene11301
